Glutathione metabolism - Aeropyrum camini
KEGG pathway acj00480
Organism: Aeropyrum camini (Prokaryotes > Archaea > Thermoproteota > Aeropyrum)
The steps and any description are KEGG's general ones. This genome's genes are matched to them by orthology.
Only part of this genome's gene assignments is listed here.
Class: Metabolism > Metabolism of other amino acids

## Reactions
- Glutathione => Cys-Gly + L-Glutamate. Glutathione + H2O <=> Cys-Gly + L-Glutamate (R00494, EC 3.4.19.13). Catalysed by gamma-glutamyltranspeptidase / glutathione hydrolase: ggt (ACAM_0107).
- Cys-Gly => Glycine + L-Cysteine. Cys-Gly + H2O <=> L-Cysteine + Glycine (R00899, EC 3.4.11.1). Catalysed by leucyl aminopeptidase: pepA (ACAM_1538).
- Glutathione + L-Amino acid => (5-L-Glutamyl)-L-amino acid + Cys-Gly. Glutathione + L-Amino acid <=> Cys-Gly + (5-L-Glutamyl)-L-amino acid (R01262, EC 2.3.2.2). Catalysed by gamma-glutamyltranspeptidase / glutathione hydrolase: ggt.
- R-S-Glutathione => R-S-Cysteinylglycine + L-Glutamate. R-S-Glutathione + H2O <=> R-S-Cysteinylglycine + L-Glutamate (R03916, EC 2.3.2.2). Catalysed by gamma-glutamyltranspeptidase / glutathione hydrolase: ggt.
- R-S-Cysteinylglycine => S-Substituted L-cysteine + Glycine. R-S-Cysteinylglycine + H2O <=> S-Substituted L-cysteine + Glycine (R04951, EC 3.4.11.1). Catalysed by leucyl aminopeptidase: pepA.
- NADP+ => NADPH. Isocitrate + NADP+ <=> 2-Oxoglutarate + CO2 + NADPH + H+ (R00267, EC 1.1.1.42). Catalysed by isocitrate dehydrogenase: ACAM_0511.
- Putrescine => Spermidine. S-Adenosylmethioninamine + Putrescine <=> 5'-Methylthioadenosine + Spermidine (R01920, EC 2.5.1.16). Catalysed by spermidine synthase: speE (ACAM_0538).
- Cadaverine => Aminopropylcadaverine. S-Adenosylmethioninamine + Cadaverine <=> 5'-Methylthioadenosine + Aminopropylcadaverine (R08359, EC 2.5.1.16). Catalysed by spermidine synthase: speE.
